# oxymorphone pharmacodynamics pathway

Organism: Canis lupus familiaris
Source: Rat Genome Database Pathway Ontology annotations
Evidence codes: ISO sequence orthology

The pathway of oxymorphone-target interaction and of the biochemical or physiological responses to drug. It acts on the mu-opioid receptor and to a lesser extent, the delta receptor. Genetic variations can cause differences in the response of the organism to the drug.

Genes annotated directly: ISO from SMPDB (29):
ADRA1A, ATP1A1, ATP1A3, ATP1A4, ATP1B1, ATP1B2, ATP1B3, ATP1B4, CACNA1A, CACNA2D2, CACNB1, CHRNA4, CHRNB2, DRD1, FXYD2, GRIN1, GRIN2A, GRIN3A, HTR1A, KCND2, KCNIP2, OPRM1, PCSK2, POMC, SCN10A,
SCN1B, SLC6A2, SLC6A3, SLC6A4

Identifier: PW:0002455
Parent terms: is a oxymorphone drug pathway
